A KEGG organism pathway
Organism: Flavihumibacter fluvii (Prokaryotes > Bacteria > Bacteroidota > Flavihumibacter)
Derived from the reference map by orthology, which does not show that the pathway is active here.

[Reactions]
  2,5-Dichloro-carboxymethylenebut-2-en-4-olide => 2,5-Dichloro-4-oxohex-2-enedioate. 2,5-Dichloro-carboxymethylenebut-2-en-4-olide + H2O <=> 2,5-Dichloro-4-oxohex-2-enedioate (R06835, EC 3.1.1.45). Catalysed by carboxymethylenebutenolidase: KJS93_09530, KJS93_09655.
  Chloroacetic acid => Glycolate. Chloroacetic acid + H2O <=> Glycolate + Hydrochloric acid (R05287, EC 3.8.1.2). Catalysed by 2-haloacid dehalogenase: KJS93_10125.
  cis-2-Chloro-4-carboxymethylenebut-2-en-1,4-olide => 2-Chloromaleylacetate. cis-2-Chloro-4-carboxymethylenebut-2-en-1,4-olide + H2O <=> 2-Chloromaleylacetate (R05511, EC 3.1.1.45). Catalysed by carboxymethylenebutenolidase: KJS93_09530, KJS93_09655.
  trans-4-Carboxymethylenebut-2-en-4-olide => 2-Maleylacetate. trans-4-Carboxymethylenebut-2-en-4-olide + H2O <=> 2-Maleylacetate (R06838, EC 3.1.1.45). Catalysed by carboxymethylenebutenolidase: KJS93_09530, KJS93_09655.
  cis-4-Carboxymethylenebut-2-en-4-olide => 2-Maleylacetate. cis-4-Carboxymethylenebut-2-en-4-olide + H2O <=> 2-Maleylacetate (R03893, EC 3.1.1.45). Catalysed by carboxymethylenebutenolidase: KJS93_09530, KJS93_09655.
  Protoanemonin => cis-Acetylacrylate. Protoanemonin + H2O <=> cis-Acetylacrylate (R05510, EC 3.1.1.45). Catalysed by carboxymethylenebutenolidase: KJS93_09530, KJS93_09655.
  2,3,5-Trichlorodienelactone => 2,3,5-Trichloromaleylacetate. 2,3,5-Trichlorodienelactone + H2O <=> 2,3,5-Trichloromaleylacetate (R09136, EC 3.1.1.45). Catalysed by carboxymethylenebutenolidase: KJS93_09530, KJS93_09655.

This pathway is Chlorocyclohexane and chlorobenzene degradation - Flavihumibacter fluvii.
KEGG pathway flc00361
Class: Metabolism > Xenobiotics biodegradation and metabolism
